[NiFe] hydrogenase maturation in Mycolicibacterium frederiksbergense

Class: Protein modification. Proteins placed by automatic annotation (unreviewed entries).

Member. Genes: hypF (EXE63_25545, A0A6H0SBQ5)
  C-terminal L-cysteinyl-[HypE protein] + carbamoyl phosphate + ATP + H2O = C-terminal S-carboxamide-L-cysteinyl-[HypE protein] + AMP + phosphate + diphosphate + H(+) [RHEA:55636]
